Organism: Elaeis guineensis
Source: MapMan bin assignment (PLAZA 5.0)

Component SWC2 (1):
p5.00_sc00171_p0015

Component SWC6 (2):
p5.00_sc00003_p0253, p5.00_sc00015_p0009

Helicase component RVB (3):
p5.00_sc00003_p0097, p5.00_sc00866_p0003, p5.00_sc00106_p0007

Shared module (2):
p5.00_sc00169_p0011, p5.00_sc00017_p0091

MapMan bin: Chromatin organisation > nucleosome remodeling > SWR1 chromatin remodeling complex
Identifier: 12.4.4
Parent bin: Chromatin organisation > nucleosome remodeling
Child terms with annotated genes: Chromatin organisation > nucleosome remodeling > SWR1 chromatin remodeling complex > component SWC2 (1); Chromatin organisation > nucleosome remodeling > SWR1 chromatin remodeling complex > component SWC6 (2); Chromatin organisation > nucleosome remodeling > SWR1 chromatin remodeling complex > helicase component RVB (3); Chromatin organisation > nucleosome remodeling > SWR1 chromatin remodeling complex > SWR1/NuA4-complexes shared module (2)
